EMBL GEMs Yuhushiella deserti CGMCC 4 5579: Glycine, serine and threonine metabolism
Organism: Yuhushiella deserti CGMCC 4 5579
3 reactions and 4 genes.
The model file names no subsystems; reactions are grouped by the subsystem or pathway that their identifiers have in BiGG, VMH, KEGG or MetaCyc, so a group may be only a fragment of its pathway.

1. Betaine-aldehyde dehydrogenase, EC 1.2.1.8
   Betaine aldehyde + H2O + NAD+ -> Glycine betaine + 2 H+ + NADH  (cytosol)
   Genes: WP_092531556.1 or WP_092534986.1

2. Glycine-cleavage complex, EC 1.4.4.2
   Glycine + H+ + Lipoylprotein -> CO2 + S Aminomethyldihydrolipoylprotein  (cytosol)
   Genes: WP_092526797.1

3. SER AL, EC 4.3.1.19
   L-Serine -> H+ + Pyruvate + Ammonia  (cytosol)
   Genes: WP_092535517.1